D-glucarate degradation in Marinomonas aquiplantarum

Class: Carbohydrate acid metabolism. Proteins placed by automatic annotation (unreviewed entries).

Sub-pathway: 2,5-dioxopentanoate from D-glucarate
Step 2 of 2: 5-dehydro-4-deoxyglucarate dehydratase (EC 4.2.1.41). Genes: DFP76_102163 (A0A366D475)
  5-dehydro-4-deoxy-D-glucarate + H(+) = 2,5-dioxopentanoate + CO2 + H2O [RHEA:24608]
